Gene Silencing by RNA

Organism: Schizosaccharomyces pombe
Source: Reactome R-SPO-211000; GO: regulatory ncRNA-mediated gene silencing (GO:0031047)

Inferred computationally, by protein orthology, from the curated human pathway; names of forms and residue numbers follow that pathway's proteins.

PMID: 16510870, 15741316, 25565029, 19165215, 19239886, 19412884, 21755468, 17560368

Parent pathway: Gene expression (Transcription)
Contains the pathways:
- Transcriptional regulation by small RNAs
- Post-transcriptional silencing by small RNAs
- Small interfering RNA (siRNA) biogenesis

Participating genes (sub-pathways included) (5): SPCC550.11, ago1, spi1, tfx1, tsn1